# Redox homeostasis > thiol-based redox regulation > peroxiredoxin activities > typical 2-Cys peroxiredoxin (2-CysPrx)

Organism: Daucus carota
Source: MapMan bin assignment (PLAZA 5.0)

Genes assigned to this bin (2):
- DCAR_013432
- DCAR_016922

Identifier: 10.4.2.1
Parent bin: Redox homeostasis > thiol-based redox regulation > peroxiredoxin activities
